One subsystem of 2447885.3 (emmamglass/ProbioticsAndWomensHealth), a genome-scale metabolic model of Bacteroides faecalis: 8 reactions and 19 genes.
The model file names no subsystems; reactions are grouped by the subsystem or pathway that their identifiers have in BiGG, VMH, KEGG or MetaCyc, so a group may be only a fragment of its pathway.
Gene identifiers with a prefix, such as pro:HMPREF0669_01622, appear to be sequence matches in KEGG and can belong to other species.

- Toxopyrimidine + ATP <=> ADP + H+ + 4-Amino-5-phosphomethyl-2-methylpyrimidine in the cytosol. Hydroxymethylpyrimidine Kinase (Phosphorylating) (EC 2.7.1.49), encoded by pro:HMPREF0669_01622 or peo:AS203_08770 or pit:PIN17_A0736 or pje:CRM71_07580 or bth:BT_0790 or pdn:HMPREF9137_0302 or pru:PRU_2766 or pdt:Prede_1751.
- 4-Amino-5-phosphomethyl-2-methylpyrimidine + ATP <=> 4-Amino-2-methyl-5-diphosphomethylpyrimidine + ADP in the cytosol. Hydroxymethylpyrimidine Phosphokinase (EC 2.7.4.7), encoded by pro:HMPREF0669_01622 or peo:AS203_08770 or pit:PIN17_A0736 or pje:CRM71_07580 or bth:BT_0790 or pdn:HMPREF9137_0302 or pru:PRU_2766 or pdt:Prede_1751.
- 4-Methyl-5--2-phosphoethyl-thiazole + H+ + 4-Amino-2-methyl-5-diphosphomethylpyrimidine <=> PPi + Thiamine phosphate in the cytosol. Tmp-Ppase (EC 2.5.1.3), encoded by bcac:CGC64_12275 or bth:BT_0647.
- Thiamine phosphate + ATP => TPP + ADP in the cytosol. ATP:thiamin-phosphate phosphotransferase (EC 2.7.4.16), encoded by btho:Btheta7330_01130.
- H2O + TPP <=> Phosphate + H+ + Thiamine phosphate in the cytosol. Thiamin Diphosphate Phosphohydrolase (EC 3.6.1.15), encoded by psuu:Psuf_007680 or bcac:CGC64_00370.
- H2O + Thiamine phosphate => Thiamin + Phosphate + H+ in the cytosol. Rxnqt-4191.D (EC 3.1.3.-, 3.1.3.100, 3.1.3.2), encoded by psuu:Psuf_007680 or boa:Bovatus_03811 or llm:llmg_1854 or bcac:CGC64_00370.
- ATP + Thiamin <=> AMP + TPP + H+ in the cytosol. Thiamine Pyrophosphokinase (EC 2.7.6.2), encoded by bxy:BXY_09940.
- Pyruvate + H+ + Glyceraldehyde3-phosphate => CO2 + 1-deoxy-D-xylulose5-phosphate in the cytosol. 1-Deoxy-D-Xylulose-5-Phosphate Synthase (EC 2.2.1.7), encoded by boa:Bovatus_01439 or bth:BT_4099 or bcac:CGC64_07010.

Genes: pro:HMPREF0669_01622, peo:AS203_08770, pit:PIN17_A0736, pje:CRM71_07580, bth:BT_0790, pdn:HMPREF9137_0302, pru:PRU_2766, pdt:Prede_1751, btho:Btheta7330_01130, psuu:Psuf_007680, boa:Bovatus_03811, llm:llmg_1854, bcac:CGC64_00370, bcac:CGC64_12275, bth:BT_0647, boa:Bovatus_01439, bth:BT_4099, bcac:CGC64_07010, bxy:BXY_09940

Subsystem: Thiamine metabolism